# Lysine degradation - Mycobacteroides chelonae
KEGG pathway mche00310
Organism: Mycobacteroides chelonae (Prokaryotes > Bacteria > Actinomycetota > Mycobacteroides)
Derived from the reference map by orthology, which does not show that the pathway is active here.
Only part of this genome's gene assignments is listed here.
Class: Metabolism > Amino acid metabolism

[Reactions]
5-Aminopentanoate <=> 5-Oxopentanoate. 5-Aminopentanoate + 2-Oxoglutarate <=> 5-Oxopentanoate + L-Glutamate (R02274, EC 2.6.1.48). Catalysed by 4-aminobutyrate aminotransferase / (S)-3-amino-2-methylpropionate transaminase / 5-aminovalerate transaminase: BB28_21670.
Glutaryl-CoA => Crotonoyl-CoA. Glutaryl-CoA + Electron-transferring flavoprotein <=> Crotonoyl-CoA + Reduced electron-transferring flavoprotein + CO2 (R02488, EC 1.3.8.6). Catalysed by glutaryl-CoA dehydrogenase: BB28_23525.
Crotonoyl-CoA => (S)-3-Hydroxybutanoyl-CoA. (S)-3-Hydroxybutanoyl-CoA <=> Crotonoyl-CoA + H2O (R03026, EC 4.2.1.17). Catalysed by enoyl-CoA hydratase: BB28_13665; 3-hydroxyacyl-CoA dehydrogenase / enoyl-CoA hydratase / 3-hydroxybutyryl-CoA epimerase: BB28_03965.
(S)-3-Hydroxybutanoyl-CoA <=> Acetoacetyl-CoA. (S)-3-Hydroxybutanoyl-CoA + NAD+ <=> Acetoacetyl-CoA + NADH + H+ (R01975, EC 1.1.1.35). Catalysed by 3-hydroxyacyl-CoA dehydrogenase / enoyl-CoA hydratase / 3-hydroxybutyryl-CoA epimerase: BB28_03965.
Acetoacetyl-CoA => Acetyl-CoA. 2 Acetyl-CoA <=> CoA + Acetoacetyl-CoA (R00238, EC 2.3.1.9). Catalysed by acetyl-CoA C-acetyltransferase: BB28_02865, BB28_02930, BB28_03880, BB28_03960, BB28_05920, BB28_07285, BB28_19595, BB28_21465, BB28_22760.
L-2-Aminoadipate 6-semialdehyde <=> L-2-Aminoadipate (R13037). Catalysed by L-aminoadipate-semialdehyde dehydrogenase: BB28_18650.
Enzyme N6-(dihydrolipoyl)lysine => Enzyme N6-(lipoyl)lysine. Enzyme N6-(dihydrolipoyl)lysine + NAD+ <=> Enzyme N6-(lipoyl)lysine + NADH + H+ (R07618, EC 1.8.1.4). Catalysed by dihydrolipoyl dehydrogenase: BB28_21270.
4-Trimethylammoniobutanal => 4-Trimethylammoniobutanoate. 4-Trimethylammoniobutanal + NAD+ + H2O <=> 4-Trimethylammoniobutanoate + NADH + H+ (R03283, EC 1.2.1.3). Catalysed by aldehyde dehydrogenase (NAD+): BB28_06045, BB28_22945, BB28_23505.
